# Bacterial chemotaxis - Pseudooceanicola spongiae
KEGG pathway pshq02030
Organism: Pseudooceanicola spongiae (Prokaryotes > Bacteria > Alphaproteobacteria > Pseudooceanicola)
Derived from the reference map by orthology, which does not show that the pathway is active here.
Class: Cellular Processes > Cell motility

Chemotaxis is the process by which cells sense chemical gradients in their environment and then move towards more favorable conditions. In chemotaxis, events at the receptors control autophosphorylation of the CheA histidine kinase, and the phosphohistidine is the substrate for the response regulator CheY, which catalyzes the transfer of the phosphoryl group to a conserved aspartate. The resulting CheY-P can interact with the switch mechanism in the motor. This interaction causes a change in behavior, such as in direction or speed of rotation of flagella.

## Interactions and regulation (reference wiring, genes placed by orthology)
* Key: -> activation, -| inhibition, => induced expression, =| repressed expression, --- binding, -+- dissociation, ..> indirect effect, -/- lost interaction, ... state change.
* F3W81_04825 [cheA] -> F3W81_04820 [cheY]/F3W81_04840 [cheY]; cheB/F3W81_16645 [cheBR] (phosphorylation)
* cheB/F3W81_16645 [cheBR] -> F3W81_01440 [mcp] group (F3W81_01440 [mcp], F3W81_04035 [mcp], F3W81_04255 [mcp], F3W81_04535 [mcp], F3W81_05165 [mcp], F3W81_06045 [mcp], F3W81_08255 [mcp], F3W81_10715 [mcp], F3W81_11740 [mcp], F3W81_16720 [mcp]) (demethylation, inhibition)
* F3W81_01440 [mcp] group -> the complex of F3W81_04830 [cheW] + F3W81_04825 [cheA]
* F3W81_04820 [cheY]/F3W81_04840 [cheY] ..> the complex of F3W81_14205 [fliN] + F3W81_09340 [fliM] + F3W81_02140 [fliG]
* the complex of F3W81_14205 [fliN] + F3W81_09340 [fliM] + F3W81_02140 [fliG] ..> the complex of motA + F3W81_14570 [motB]/F3W81_18025 [motB]
* F3W81_04265 [cheD] -> F3W81_01440 [mcp] group
* F3W81_04835 [cheR]/F3W81_16645 [cheBR] -> F3W81_01440 [mcp] group (methylation, inhibition)
* F3W81_04815 [cheX] -| F3W81_04820 [cheY]/F3W81_04840 [cheY] (dephosphorylation)
* F3W81_14205 [fliN] -| F3W81_04820 [cheY]/F3W81_04840 [cheY] (dephosphorylation)
* D-Ribose -> F3W81_09090 [rbsB]/F3W81_11485 [rbsB]/F3W81_18790 [rbsB]
* Dipeptide -> F3W81_11435 [dppA]

## Genes
* F3W81_01440: HAMP domain-containing protein [K03406]
* F3W81_04035: HAMP domain-containing protein [K03406]
* F3W81_04255: PAS domain-containing protein [K03406]
* F3W81_04535: HAMP domain-containing protein [K03406]
* F3W81_05165: chemotaxis protein [K03406]
* F3W81_06045: HAMP domain-containing protein [K03406]
* F3W81_08255: PAS domain S-box protein [K03406]
* F3W81_10715: PAS domain S-box protein [K03406]
* F3W81_11740: PAS domain S-box protein [K03406]
* F3W81_16720: hypothetical protein [K03406]
* F3W81_09090: substrate-binding domain-containing protein [K10439]
* F3W81_11485: substrate-binding domain-containing protein [K10439]
* F3W81_18790: substrate-binding domain-containing protein [K10439]
* F3W81_11435: ABC transporter substrate-binding protein [K12368]
* F3W81_04825: chemotaxis protein CheA [K03407; EC 2.7.13.3]
* F3W81_04830: chemotaxis protein CheW [K03408]
* F3W81_04820: response regulator [K03413]
* F3W81_04840: response regulator [K03413]
* F3W81_04815: STAS domain-containing protein [K03409]
* cheB (F3W81_04260): chemotaxis-specific protein-glutamate methyltransferase CheB [K03412; EC 3.1.1.61, 3.5.1.44]
* F3W81_16645: histidine kinase [K13924; EC 2.1.1.80, 3.1.1.61]
* F3W81_04265: chemotaxis protein CheD [K03411; EC 3.5.1.44]
* F3W81_04835: protein-glutamate O-methyltransferase CheR [K00575; EC 2.1.1.80]
* F3W81_02140: flagellar motor switch protein FliG [K02410]
* F3W81_09340: flagellar motor switch protein FliM [K02416]
* F3W81_14205: hypothetical protein [K02417]
* motA (F3W81_14235): flagellar motor stator protein MotA [K02556]
* F3W81_14570: OmpA family protein [K02557]
* F3W81_18025: peptidoglycan -binding protein [K02557]
